Target: PGAP6
Organism: Homo sapiens
Evidence: text mining, prediction, high-throughput screens or automatic expansion of pathway diagrams; not curated as such by hand
Identifier: Q9HCN3
Protein name: Post-GPI attachment to proteins factor 6

Text-mined or predicted regulation:
Transcription factors without a cited paper, each regulates transcription of PGAP6: CTCF [ENCODE-distal, PAZAR, DoRothEA confidence D]; E2F4 [ARACNe-GTEx, PAZAR, DoRothEA confidence D]; EGR1, ETS1, STAT1, TFAP2C [PAZAR, DoRothEA confidence D]; MITF [HOCOMOCO, PAZAR, DoRothEA confidence C]